Protein modification > cysteine disulfide formation > endoplasmic reticulum > protein disulfide isomerase (PDI-L)
Oryza alta, MapMan bin assignment (PLAZA 5.0)

Identifier: 18.12.1.4
Parent bin: Protein modification > cysteine disulfide formation > endoplasmic reticulum

Genes assigned to this bin (9):
GWHGAZTO085934 GWHGAZTO070637 GWHGAZTO079363 GWHGAZTO016112 GWHGAZTO019000 GWHGAZTO010852 GWHGAZTO062958 GWHGAZTO037075 GWHGAZTO029687
